Chlorophyll biosynthesis in Tolypothrix tenuis PCC 7101

Class: Porphyrin-containing compound metabolism. Proteins placed by automatic annotation (unreviewed entries).

Member: magnesium chelatase (EC 6.6.1.1). Genes: NIES37_09470 (A0A1Z4MU57), NIES37_36780 (A0A1Z4N1U9)
  protoporphyrin IX + Mg(2+) + ATP + H2O = Mg-protoporphyrin IX + ADP + phosphate + 3 H(+) [RHEA:13961]
Other members. Genes: NIES37_03180 (A0A1Z4MSC5)
